Organism: Eragrostis curvula
Source: MapMan bin assignment (PLAZA 5.0)

Genes assigned to this bin (24):
EJB05_00217, EJB05_00219, EJB05_00228, EJB05_00230, EJB05_03700, EJB05_12956, EJB05_12957, EJB05_19146, EJB05_20337, EJB05_20350, EJB05_20701, EJB05_21960, EJB05_29553, EJB05_38410, EJB05_38688, EJB05_43722, EJB05_45658, EJB05_50923, EJB05_50930, EJB05_50933, EJB05_55340, EJB05_55343, EJB05_57041, EJB05_57784

MapMan bin: Solute transport > channels > MIP family > plasma membrane intrinsic protein (PIP)
Identifier: 24.3.1.2
Parent bin: Solute transport > channels > MIP family
